Organism: Sulfuricella denitrificans skB26, genome GCF_000297055.2 (Betaproteobacteria); 12 of 21 orthologous groups of one pathway present.

- SUI1, Translation initiation factor 1 (eIF-1/SUI1) (COG0023): SCD_RS10760 (WP_009205181.1, 120 aa)
- TufA, Translation elongation factor EF-Tu, a GTPase (COG0050): SCD_RS03030 (WP_009206587.1, 396 aa)
- Pth, Peptidyl-tRNA hydrolase (COG0193; EC 3.1.1.29): SCD_RS12955 (WP_023507015.1, 198 aa)
- PrfA, Protein chain release factor RF1 (COG0216): SCD_RS02320 (WP_009206738.1, 360 aa)
- Efp, Translation elongation factor P (EF-P)/translation initiation factor 5A (eIF-5A) (COG0231): SCD_RS00025 (WP_009207201.1, 186 aa)
- Tsf, Translation elongation factor EF-Ts (COG0264): SCD_RS08090 (WP_009205588.1, 292 aa)
- InfC, Translation initiation factor IF-3 (COG0290): SCD_RS05495 (WP_084607439.1, 172 aa)
- InfA, Translation initiation factor IF-1 (COG0361): SCD_RS03210 (WP_009206564.1, 72 aa)
- FusA, Translation elongation factor EF-G, a GTPase (COG0480): SCD_RS03090 (WP_009206588.1, 697 aa)
- InfB, Translation initiation factor IF-2, a GTPase (COG0532): SCD_RS08495 (WP_009205507.1, 905 aa)
- PrfB, Protein chain release factor PrfB (COG1186): SCD_RS09035 (WP_148290763.1, 368 aa), SCD_RS11520 (WP_009205334.1, 138 aa)
- PrfC, Peptide chain release factor RF-3 (COG4108): SCD_RS11435 (WP_009205317.1, 529 aa)
Not found in this genome: SUI2 (COG1093), GCD2 (COG1184), eRF1 (COG1503), GCD7 (COG1601), TIF6 (COG1976), EFB1 (COG2092), SelB (COG3276), TEF1 (COG5256), GCD11 (COG5257)

Pathway or system: Translation factors.
